Hydrogen sulfide biosynthesis in Kitasatospora viridis

Class: Sulfur metabolism. Proteins placed by automatic annotation (unreviewed entries).

Sub-pathway: sulfite from sulfate
Step 2 of 3: adenylyl-sulfate kinase (EC 2.7.1.25). Genes: cysC (FHX73_114494, A0A561UMR0)
  adenosine 5'-phosphosulfate + ATP = 3'-phosphoadenylyl sulfate + ADP + H(+) [RHEA:24152]
Step 3 of 3: phosphoadenylyl-sulfate reductase (thioredoxin) (EC 1.8.4.8). Genes: cysH (FHX73_114495, A0A561UML5)
  [thioredoxin]-disulfide + sulfite + adenosine 3',5'-bisphosphate + 2 H(+) = [thioredoxin]-dithiol + 3'-phosphoadenylyl sulfate [RHEA:11724]
